Cell wall organisation > pectin > homogalacturonan > biosynthesis > methyltransferase (CGR)
Oropetium thomaeum, MapMan bin assignment (PLAZA 5.0)

Identifier: 21.3.1.1.3
Parent bin: Cell wall organisation > pectin > homogalacturonan > biosynthesis

Genes assigned to this bin (1):
- Ot_Chr3_g07103
